UDP-N-acetyl-alpha-D-glucosamine biosynthesis in Streptococcus ictaluri 707-05

Class: Nucleotide-sugar biosynthesis. Proteins placed by automatic annotation (unreviewed entries).

Sub-pathway: UDP-N-acetyl-alpha-D-glucosamine from N-acetyl-alpha-D-glucosamine 1-phosphate
Step 1 of 1: UDP-N-acetylglucosamine diphosphorylase (EC 2.7.7.23); glucosamine-1-phosphate N-acetyltransferase (EC 2.3.1.157). Genes: glmU (STRIC_2280, G5K1M2)
  N-acetyl-alpha-D-glucosamine 1-phosphate + UTP + H(+) = UDP-N-acetyl-alpha-D-glucosamine + diphosphate [RHEA:13509]
  alpha-D-glucosamine 1-phosphate + acetyl-CoA = N-acetyl-alpha-D-glucosamine 1-phosphate + CoA + H(+) [RHEA:13725]
